Organism: Paramixta manurensis. Proteins placed by automatic annotation (unreviewed entries).

Sub-pathway: dTMP from thymine
Step 1 of 2: thymidine phosphorylase (EC 2.4.2.4); pyrimidine-nucleoside phosphorylase (EC 2.4.2.2). Genes: deoA (PMPD1_0762, A0A6M8U8A9)
  thymidine + phosphate = 2-deoxy-alpha-D-ribose 1-phosphate + thymine [RHEA:16037]

Pathway: dTMP biosynthesis via salvage pathway (pyrimidine metabolism) in Paramixta manurensis.
